Axon guidance - Galeopterus variegatus (Sunda flying lemur)
KEGG pathway gvr04360
Organism: Galeopterus variegatus (Sunda flying lemur) (Eukaryotes > Animals > Mammals > Dermoptera)
The steps and any description are KEGG's general ones. This genome's genes are matched to them by orthology.
Class: Organismal Systems > Development and regeneration

[Interactions and regulation (reference wiring, genes placed by orthology)]
  NTNG1 binds LRRC4C.
  NTN1 activates UNC5B.
  NTNG2 binds LRRC4.
  PTK2 activates FYN and SRC.
  SRC activates RAC1/RAC2/RAC3 and 103598977 [CDC42].
  103598977 [CDC42] activates PAK2 group (PAK2, PAK3, PAK4, PAK5, PAK6, 103600263 [PAK1]) and ABLIM1/ABLIM3/103595287 [ABLIM].
  RAC1/RAC2/RAC3 activates PAK2 group and ABLIM1/ABLIM3/103595287 [ABLIM].
  FYN activates RAC1/RAC2/RAC3 and 103598977 [CDC42].
  FYN inhibits RHOA.
  RHOA activates ROCK1/ROCK2.
  NCK1 binds PAK2 group.
  PLCG1/PLCG2 indirectly activates Calcium cation.
  Calcium cation activates PPP3CA group (PPP3CA, PPP3CC, PPP3CB, PPP3R2).
  PPP3CA group activates NFATC2/NFATC3/NFATC4 by dephosphorylation.
  RGMA activates NEO1.
  RGMA inhibits LRIG2.
  NEO1 activates PTK2.
  NEO1 binds ARHGEF12.
  PTK2 indirectly activates RHOA.
  ROCK1/ROCK2 activates MYL5 group (MYL5, MYL9, 103596620 [MYL12], 103596621 [MYL12]) by phosphorylation.
  LRIG2 binds NEO1.
  PTK2 activates UNC5B by phosphorylation.
  UNC5B binds PTPN11/103588094 [PTPN11].
  SRC activates UNC5B by phosphorylation.
  EFNA5 group (EFNA5, EFNA3, EFNA4, EFNA1) activates RASA1, FYN and EPHA1 group (EPHA1, EPHA2, EPHA4, EPHA5, EPHA8, 103598484 [EPHA3], 103601822 [EPHA7]).
  EPHA1 group activates ABL1, RASA1 and NGEF.
  NGEF activates RHOA.
  NGEF inhibits RAC1/RAC2/RAC3 and 103598977 [CDC42].
  RASA1 inhibits HRAS/KRAS/NRAS.
  HRAS/KRAS/NRAS indirectly activates MAPK1/MAPK3.
  ABL1 activates ENAH.
  EFNB1/EFNB2/EFNB3 activates NCK2 and EPHB1 group (EPHB1, EPHB2, EPHB3, EPHB4, EPHB6).
  EFNB1/EFNB2/EFNB3 binds RGS3.
  RGS3 inhibits GNAI3/GNAI1/GNAI2.
  NCK2 activates PTK2.
  EPHB1 group activates ABL1, RASA1 and NGEF.
  CXCL12 activates CXCR4.
  CXCR4 activates GNAI3/GNAI1/GNAI2.
  103603947 [SLIT1] activates ROBO2 and ROBO1.
  ROBO1 activates SRGAP2/SRGAP3 and the complex of NCK2 + PAK2 group.
  The complex of NCK2 + PAK2 group activates RAC1/RAC2/RAC3.
  SRGAP2/SRGAP3 inhibits 103598977 [CDC42].
  ROBO2 activates SRGAP2/SRGAP3 and the complex of NCK2 + PAK2 group.
  SLIT2 activates ROBO2 and ROBO1.
  ROBO3 inhibits ROBO1.
  ABL1 activates ENAH, ROBO2 and ROBO1 by phosphorylation.
  PAK2 group binds NCK2.
  SEMA3A group (SEMA3A, SEMA3C, SEMA3G, SEMA3E, SEMA3B, SEMA3F, SEMA3D) activates NRP1.
  L1CAM activates NRP1.
  FES activates PLXNA1 group (PLXNA1, PLXNA2, PLXNA3, 103599672 [PLXNA]) and DPYSL2 by phosphorylation.
  PLXNA1 group activates RAC1/RAC2/RAC3.
  PLXNA1 group binds RND1 and NRP1.
  PAK2 group activates LIMK1/LIMK2 by phosphorylation.
  LIMK1/LIMK2 inhibits CFL2/CFL1 by phosphorylation.
  RND1 inhibits RHOA.
  FYN activates PLXNA1 group and CDK5 by phosphorylation.
  CDK5 activates DPYSL2 by phosphorylation.
  RHOD inhibits RND1.
  RHOD binds PLXNA1 group.
  GSK3B activates DPYSL2 by phosphorylation.
  SEMA4B group (SEMA4B, SEMA4C, SEMA4D, SEMA4A, SEMA4F, 103603368 [SEMA4]) activates PLXNB2/PLXNB1/PLXNB3.
  PLXNB2/PLXNB1/PLXNB3 inhibits RAC1/RAC2/RAC3 and RRAS.
  PLXNB2/PLXNB1/PLXNB3 binds MET, RND1 and ARHGEF12.
  RRAS activates RHOA.
  RHOA indirectly activates RAF1.
  ARHGEF12 activates RHOA.
  RND1 activates RHOA.
  SEMA7A activates PLXNC1 and ITGB1.
  ITGB1 indirectly activates PTK2.
  PTK2 indirectly activates MAPK1/MAPK3.
  103582293 [SHH] activates PTCH1 and BOC.
  PTCH1 activates SMO.
  SMO activates PRKCA.
  SMO indirectly activates Calcium cation.
  Calcium cation activates PRKCA.
  PRKCA activates ILK by phosphorylation.
  BOC activates SMO.
  SMO indirectly activates FYN/SRC by phosphorylation.
  WNT5B/WNT5A activates FZD3 and RYK.
  RYK indirectly activates Calcium cation.
  Calcium cation activates CAMK2D group (CAMK2D, CAMK2A, CAMK2B, CAMK2G).
  FZD3 indirectly activates Calcium cation.
  103598980 [WNT4] activates FZD3.
  FZD3 indirectly activates PIK3CD group (PIK3CD, PIK3CA, PIK3CB, PIK3R3, PIK3R2, PIK3R1).
  PIK3CD group indirectly activates PDPK1.
  PDPK1 indirectly activates the complex of 103610061 [PRKCZ] + PARD6B group (PARD6B, PARD6A, PARD6G, 103586292 [PARD6]) + PARD3.
  The complex of 103610061 [PRKCZ] + PARD6B group + PARD3 inhibits GSK3B by phosphorylation.
  BMP7 activates the complex of BMPR1B + BMPR2.
  The complex of BMPR1B + BMPR2 activates LIMK1.
  LIMK1 inhibits CFL2/CFL1 by phosphorylation.
  TRPC1 group (TRPC1, TRPC3, TRPC4, TRPC5, TRPC6) activates BMPR2.
  PPP3CA group activates SSH2/SSH1/SSH3.
  SSH2/SSH1/SSH3 activates CFL2/CFL1 by dephosphorylation.
  PARD3 binds the complex of 103610061 [PRKCZ] + PARD6B group.

[Genes]
  103598980: wingless-type MMTV integration site family, member 4 [K00408]
  WNT5B (103590234): protein Wnt-5b [K00444]
  WNT5A (103597246): protein Wnt-5a isoform X1 [K00444]
  PIK3CD (103586572): phosphatidylinositol 4,5-bisphosphate 3-kinase catalytic subunit delta isoform isoform X1 [K00922; EC 2.7.1.153]
  PIK3CA (103586784): phosphatidylinositol 4,5-bisphosphate 3-kinase catalytic subunit alpha isoform [K00922; EC 2.7.1.153]
  PIK3CB (103587883): phosphatidylinositol 4,5-bisphosphate 3-kinase catalytic subunit beta isoform [K00922; EC 2.7.1.153]
  PLCG1 (103606318): 1-phosphatidylinositol 4,5-bisphosphate phosphodiesterase gamma-1 isoform X1 [K01116; EC 3.1.4.11]
  CDK5 (103585103): cyclin-dependent kinase 5 [K02090; EC 2.7.11.22]
  FZD3 (103604077): frizzled-3 [K02329]
  PIK3R3 (103585463): LOW QUALITY PROTEIN: phosphatidylinositol 3-kinase regulatory subunit gamma [K02649]
  PIK3R2 (103593683): phosphatidylinositol 3-kinase regulatory subunit beta [K02649]
  PIK3R1 (103608454): phosphatidylinositol 3-kinase regulatory subunit alpha isoform X1 [K02649]
  PRKCA (103599847): protein kinase C alpha type [K02677; EC 2.7.11.13]
  HRAS (103610513): GTPase HRas isoform X1 [K02833]
  GSK3B (103595392): glycogen synthase kinase-3 beta isoform X1 [K03083; EC 2.7.11.26]
  CXCR4 (103591817): C-X-C chemokine receptor type 4 [K04189]
  PARD3 (103587257): partitioning defective 3 homolog isoform X1 [K04237]
  PPP3CA (103591114): serine/threonine-protein phosphatase 2B catalytic subunit alpha isoform [K04348; EC 3.1.3.16]
  PPP3CC (103598106): serine/threonine-protein phosphatase 2B catalytic subunit gamma isoform isoform X1 [K04348; EC 3.1.3.16]
  PPP3CB (103598210): serine/threonine-protein phosphatase 2B catalytic subunit beta isoform isoform X1 [K04348; EC 3.1.3.16]
  RASA1 (103593622): ras GTPase-activating protein 1 isoform X1 [K04352]
  RAF1 (103590618): RAF proto-oncogene serine/threonine-protein kinase [K04366; EC 2.7.11.1]
  MAPK1 (103592192): mitogen-activated protein kinase 1 [K04371; EC 2.7.11.24]
  MAPK3 (103600324): mitogen-activated protein kinase 3 [K04371; EC 2.7.11.24]
  RAC1 (103594082): ras-related C3 botulinum toxin substrate 1 [K04392]
  103598977: cell division control protein 42 homolog isoform X1 [K04393]
  103600263: serine/threonine-protein kinase PAK 1 [K04409; EC 2.7.11.1]
  PAK2 (103586253): serine/threonine-protein kinase PAK 2 [K04410; EC 2.7.11.1]
  RHOA (103584948): transforming protein RhoA [K04513]
  ROCK1 (103592848): rho-associated protein kinase 1 [K04514; EC 2.7.11.39]
  CAMK2D (103583890): calcium/calmodulin-dependent protein kinase type II subunit delta isoform X1 [K04515; EC 2.7.11.17]
  CAMK2A (103585039): calcium/calmodulin-dependent protein kinase type II subunit alpha [K04515; EC 2.7.11.17]
  CAMK2B (103592962): calcium/calmodulin-dependent protein kinase type II subunit beta isoform X1 [K04515; EC 2.7.11.17]
  CAMK2G (103595135): calcium/calmodulin-dependent protein kinase type II subunit gamma [K04515; EC 2.7.11.17]
  GNAI3 (103585560): guanine nucleotide-binding protein G(k) subunit alpha [K04630]
  GNAI1 (103588331): guanine nucleotide-binding protein G(i) subunit alpha-1 [K04630]
  GNAI2 (103593713): guanine nucleotide-binding protein G(i) subunit alpha-2 isoform X1 [K04630]
  BMPR2 (103592116): bone morphogenetic protein receptor type-2 [K04671; EC 2.7.11.30]
  TRPC1 (103598873): short transient receptor potential channel 1 isoform X1 [K04964]
  TRPC3 (103603474): short transient receptor potential channel 3 isoform X1 [K04966]
  TRPC4 (103603412): transient receptor potential cation channel subfamily C member 4 [K04967]
  TRPC5 (103594675): short transient receptor potential channel 5 [K04968]
  TRPC6 (103605281): transient receptor potential cation channel subfamily C member 6 [K04969]
  MET (103597189): hepatocyte growth factor receptor [K05099; EC 2.7.10.1]
  EPHA1 (103603709): ephrin type-A receptor 1 [K05102; EC 2.7.10.1]
  EPHA2 (103604709): ephrin type-A receptor 2 [K05103; EC 2.7.10.1]
  103598484: ephrin type-A receptor 3 [K05104; EC 2.7.10.1]
  EPHA4 (103600740): ephrin type-A receptor 4 isoform X1 [K05105; EC 2.7.10.1]
  EPHA5 (103589430): ephrin type-A receptor 5 isoform X1 [K05106; EC 2.7.10.1]
  103601822: ephrin type-A receptor 7 isoform X1 [K05108; EC 2.7.10.1]
  EPHA8 (103590824): LOW QUALITY PROTEIN: ephrin type-A receptor 8 [K05109; EC 2.7.10.1]
  EPHB1 (103602402): ephrin type-B receptor 1 [K05110; EC 2.7.10.1]
  EPHB2 (103590532): ephrin type-B receptor 2 isoform X1 [K05111; EC 2.7.10.1]
  EPHB3 (103601602): ephrin type-B receptor 3 [K05112; EC 2.7.10.1]
  EPHB4 (103608861): ephrin type-B receptor 4 [K05113; EC 2.7.10.1]
  EPHB6 (103602389): ephrin type-B receptor 6 [K05114; EC 2.7.10.1]
  RYK (103593158): tyrosine-protein kinase RYK [K05128; EC 2.7.10.1]
  EFNA5 (103605022): ephrin-A5 [K05462]
  EFNA3 (103608309): ephrin-A3 isoform X1 [K05462]
  EFNA4 (103608324): ephrin-A4 isoform X1 [K05462]
  EFNA1 (103608346): ephrin-A1 [K05462]
  EFNB1 (103588159): ephrin-B1 [K05463]
  EFNB2 (103589680): ephrin-B2 [K05463]
  EFNB3 (103593639): ephrin-B3 [K05463]
  FYN (103596898): tyrosine-protein kinase Fyn isoform X1 [K05703; EC 2.7.10.2]
  SRC (103592660): proto-oncogene tyrosine-protein kinase Src isoform X1 [K05704; EC 2.7.10.2]
  ITGB1 (103601646): integrin beta-1 [K05719]
  PTK2 (103587023): focal adhesion kinase 1 isoform X1 [K05725; EC 2.7.10.2]
  PAK3 (103594793): serine/threonine-protein kinase PAK 3 isoform X1 [K05733; EC 2.7.11.1]
  PAK4 (103599260): serine/threonine-protein kinase PAK 4 isoform X1 [K05734; EC 2.7.11.1]
  PAK6 (103591302): serine/threonine-protein kinase PAK 6 [K05735; EC 2.7.11.1]
  PAK5 (103603905): serine/threonine-protein kinase PAK 7 [K05736; EC 2.7.11.1]
  LIMK1 (103597746): LIM domain kinase 1 isoform X1 [K05743; EC 2.7.11.1]
  LIMK2 (103605064): LIM domain kinase 2 [K05744; EC 2.7.11.1]
  ENAH (103586691): protein enabled homolog [K05746]
  CFL2 (103591327): cofilin-2 [K05765]
  CFL1 (103599224): cofilin-1 [K05765]
  SSH2 (103585401): protein phosphatase Slingshot homolog 2 isoform X1 [K05766; EC 3.1.3.16, 3.1.3.48]
  SSH1 (103588170): protein phosphatase Slingshot homolog 1 isoform X1 [K05766; EC 3.1.3.16, 3.1.3.48]
  SSH3 (103589975): protein phosphatase Slingshot homolog 3 [K05766; EC 3.1.3.16, 3.1.3.48]
  PLCG2 (103591521): 1-phosphatidylinositol 4,5-bisphosphate phosphodiesterase gamma-2 [K05859; EC 3.1.4.11]
  PARD6B (103585053): partitioning defective 6 homolog beta [K06093]
  103586292: partitioning defective 6 homolog alpha [K06093]
  PARD6A (103586311): partitioning defective 6 homolog alpha [K06093]
  PARD6G (103610248): partitioning defective 6 homolog gamma [K06093]
  PTCH1 (103586051): protein patched homolog 1 [K06225]
  SMO (103599009): smoothened homolog [K06226]
  PPP3R2 (103604521): calcineurin subunit B type 2 isoform X1 [K06268]
  ILK (103597703): integrin-linked protein kinase isoform X1 [K06272; EC 2.7.11.1]
  PDPK1 (103585343): 3-phosphoinositide-dependent protein kinase 1 isoform X1 [K06276; EC 2.7.11.1]
  SEMA4B (103584990): semaphorin 4 [K06521]
  SEMA4C (103586619): semaphorin 4 [K06521]
  SEMA4D (103588376): semaphorin 4 [K06521]
  SEMA4A (103588856): semaphorin 4 [K06521]
  SEMA4F (103593838): semaphorin 4 [K06521]
  103603368: semaphorin 4 [K06521]
  SEMA7A (103588063): semaphorin 7 [K06529]
  L1CAM (103602462): L1 cell adhesion molecule [K06550]
  PLXNC1 (103593564): plexin C [K06572]
  ABL1 (103605912): tyrosine-protein kinase ABL1 [K06619; EC 2.7.10.2]
  NRP1 (103606832): neuropilin-1 [K06724]
  ROBO1 (103591673): roundabout, axon guidance receptor 1 [K06753]
  ROBO2 (103593369): roundabout homolog 2 [K06754]
  ROBO3 (103594145): roundabout, axon guidance receptor 3 [K06755]
  NEO1 (103592441): neogenin [K06766]
  PLXNA1 (103592324): plexin A [K06820]
  PLXNA2 (103596048): plexin A [K06820]
  103599672: plexin A [K06820]
  PLXNA3 (103604374): plexin A [K06820]
  PLXNB2 (103587476): plexin B [K06821]
  PLXNB1 (103591606): plexin B [K06821]
  PLXNB3 (103602457): plexin B [K06821]
  103603947: slit 1 [K06838]
  SLIT2 (103592882): slit 2 [K06839]
  SEMA3A (103581097): semaphorin 3 [K06840]
  SEMA3C (103588308): semaphorin 3 [K06840]
  SEMA3G (103590340): semaphorin 3 [K06840]
  SEMA3E (103592943): semaphorin 3 [K06840]
  SEMA3B (103593712): semaphorin 3 [K06840]
  SEMA3F (103593716): semaphorin 3 [K06840]
  SEMA3D (103602319): semaphorin 3 [K06840]
  SEMA5A (103594834): semaphorin 5 [K06841]
  SEMA5B (103600824): semaphorin 5 [K06841]
  SEMA6C (103600105): semaphorin 6 [K06842]
  SEMA6A (103601362): semaphorin 6 [K06842]
  SEMA6B (103608065): semaphorin 6 [K06842]
  SEMA6D (103610059): semaphorin 6 [K06842]
  NTN1 (103584495): netrin 1 [K06843]
  NTN3 (103585373): netrin 3 [K06844]
  NTN4 (103593750): netrin 4 [K06845]
  SLIT3 (103598353): slit homolog 3 protein [K06850]
  103588094: tyrosine-protein phosphatase non-receptor type 11-like [K07293; EC 3.1.3.48]
  PTPN11 (103593281): tyrosine-protein phosphatase non-receptor type 11 [K07293; EC 3.1.3.48]
  NCK1 (103604418): cytoplasmic protein NCK1 isoform X1 [K07365]
  103595287: actin-binding LIM protein [K07520]
  ABLIM1 (103603100): actin-binding LIM protein [K07520]
  ABLIM3 (103606306): actin-binding LIM protein [K07520]
  UNC5B (103602219): netrin receptor UNC5B [K07521]
  NTNG1 (103599319): netrin-G1 [K07522]
  LRRC4C (103603049): netrin-G1 ligand [K07523]
  RGS3 (103587260): regulator of G-protein signalling 3 [K07524]
  NGEF (103604688): neuronal guanine nucleotide exchange factor [K07525]
  SRGAP2 (103590771): SLIT-ROBO Rho GTPase activating protein [K07526]
  SRGAP3 (103591130): SLIT-ROBO Rho GTPase activating protein [K07526]
  FES (103583746): tyrosine-protein kinase Fes/Fps [K07527; EC 2.7.10.2]
  DPYSL2 (103600433): dihydropyrimidinase-related protein 2 [K07528]
  RHOD (103589994): Ras homolog gene family, member D [K07530]
  RND1 (103588860): Rho family GTPase 1 [K07531]
  ARHGEF12 (103588513): rho guanine nucleotide exchange factor 12 isoform X1 [K07532]
  KRAS (103599501): GTPase KRas [K07827]
  NRAS (103589329): GTPase NRas [K07828]
  RRAS (103592600): ras-related protein R-Ras [K07829]
  RAC2 (103606391): ras-related C3 botulinum toxin substrate 2 [K07860]
  RAC3 (103593345): ras-related C3 botulinum toxin substrate 3 [K07861]
  CXCL12 (103608094): stromal cell-derived factor 1 [K10031]
  103582293: sonic hedgehog [K11988]
  MYL5 (103587981): LOW QUALITY PROTEIN: myosin light chain 5 [K12753]
  MYL9 (103586929): myosin regulatory light polypeptide 9 [K12755]
  103596620: myosin regulatory light chain 12B [K12757]
  103596621: myosin regulatory light polypeptide 9 [K12757]
  BMPR1B (103589384): bone morphogenetic protein receptor type-1B isoform X1 [K13578; EC 2.7.11.30]
  LRRC4 (103591264): netrin-G2 ligand [K16351]
  NTNG2 (103582120): netrin-G2 [K16359]
  BMP7 (103603405): bone morphogenetic protein 7 [K16621]
  NFATC2 (103598251): nuclear factor of activated T-cells, cytoplasmic 2 isoform X1 [K17332]
  NFATC3 (103586032): nuclear factor of activated T-cells, cytoplasmic 3 [K17333]
  NFATC4 (103590142): nuclear factor of activated T-cells, cytoplasmic 4 isoform X1 [K17334]
  ROCK2 (103590666): rho-associated protein kinase 2 [K17388; EC 2.7.11.39]
  103610061: protein kinase C zeta type [K18952; EC 2.7.11.13]
  NCK2 (103594178): cytoplasmic protein NCK2 isoform X1 [K19862]
  BOC (103592206): brother of CDO [K20020]
  RGMA (103590739): repulsive guidance molecule A [K23096]
  LRIG2 (103594717): leucine-rich repeats and immunoglobulin-like domains protein 2 [K24609]
